Lipoprotein biosynthesis (signal peptide cleavage) in Lactobacillus iners DSM 13335

Class: Protein modification. Proteins placed by automatic annotation (unreviewed entries).

Other members. Genes: lspA (HMPREF0520_0137, C8PAL7)
